One subsystem of AGORA2 Parabacteroides distasonis ERR2230146, a genome-scale metabolic model of Parabacteroides distasonis ERR2230146, version 2.01: 5 reactions and 8 genes.
Reactions are grouped by the subsystem they have in other AGORA2 strains.

- H2O + 1D-myo-inositol 1-phosphate(2-) → myo-inositol + phosphate in the cytoplasm. Myo-Inositol 1-Phosphatase (EC 3.1.3.25), encoded by ERR2230146.contigs.RAST.CDS.4708.
- myo-inositol + NAD+ → 2-Inosose + H+ + NADH in the cytoplasm. inositol 2 dehydrogenase (EC 1.1.1.18), encoded by ERR2230146.contigs.RAST.CDS.3686 or ERR2230146.contigs.RAST.CDS.2930 or ERR2230146.contigs.RAST.CDS.3689 or ERR2230146.contigs.RAST.CDS.3962 or ERR2230146.contigs.RAST.CDS.2514.
- 2-Inosose → D-2,3-Diketo 4-deoxy-epi-inositol + H2O in the cytoplasm. 2-Inosose dehydratase (EC 4.2.1.44), encoded by ERR2230146.contigs.RAST.CDS.3757 or ERR2230146.contigs.RAST.CDS.2515.
- H2O + 1D-myo-inositol 3-phosphate(2-) → myo-inositol + phosphate in the cytoplasm. Myo-Inositol 3-Phosphatase (EC 3.1.3.25), encoded by ERR2230146.contigs.RAST.CDS.4708.
- H2O + 1D-myo-inositol 4-phosphate(2-) → myo-inositol + phosphate in the cytoplasm. Myo-Inositol 4-Phosphatase (EC 3.1.3.25), encoded by ERR2230146.contigs.RAST.CDS.4708.

Genes: ERR2230146.contigs.RAST.CDS.3757, ERR2230146.contigs.RAST.CDS.2515, ERR2230146.contigs.RAST.CDS.3686, ERR2230146.contigs.RAST.CDS.2930, ERR2230146.contigs.RAST.CDS.3689, ERR2230146.contigs.RAST.CDS.3962, ERR2230146.contigs.RAST.CDS.2514, ERR2230146.contigs.RAST.CDS.4708

Subsystem: Inositol phosphate metabolism